CD40LG
Organism: Homo sapiens
Evidence: text mining, prediction, high-throughput screens or automatic expansion of pathway diagrams; not curated as such by hand
Identifier: P29965
Protein name: CD40 ligand

Text-mined or predicted regulation:
- AKNA (Microtubule organization protein AKNA) induces transcription of CD40LG [ExTRI; PMID 11268217]
- EGR3 (Early growth response protein 3) induces transcription of CD40LG [ExTRI; PMID 16393964]
- NFATC3 (Nuclear factor of activated T-cells, cytoplasmic 3) represses transcription of CD40LG [ExTRI, GEREDB; PMID 12626567]
- NFIL3 (Nuclear factor interleukin-3-regulated protein) induces transcription of CD40LG [ExTRI; PMID 23340290]
- NR3C1 (Glucocorticoid receptor) induces transcription of CD40LG [GEREDB; PMID 11160161]
- TFE3 (Transcription factor E3) induces transcription of CD40LG [ExTRI, GEREDB; PMID 16936731]
- TFEB (Transcription factor EB) induces transcription of CD40LG [ExTRI, GEREDB; PMID 16936731]
- Transcription factors without a cited paper, each regulates transcription of CD40LG: ETS1 [PAZAR, DoRothEA confidence D]; NFKB2 [RegNetwork, TRED, DoRothEA confidence D]